Pyridoxal 5'-phosphate biosynthesis in Novibacillus thermophilus

Class: Cofactor biosynthesis. Proteins placed by automatic annotation (unreviewed entries).

Member: pyridoxal 5'-phosphate synthase (glutamine hydrolyzing) (EC 4.3.3.6). Genes: pdxS (B0W44_01290, A0A1U9KBH1)
  aldehydo-D-ribose 5-phosphate + D-glyceraldehyde 3-phosphate + L-glutamine = pyridoxal 5'-phosphate + L-glutamate + phosphate + 3 H2O + H(+) [RHEA:31507]
